Organism: Jiangella anatolica. Proteins placed by automatic annotation (unreviewed entries).

Sub-pathway: 5-aminolevulinate from L-glutamyl-tRNA(Glu)
Step 1 of 2: glutamyl-tRNA reductase (EC 1.2.1.70). Genes: hemA (C1I92_13710, A0A2W2BSX9)
  (S)-4-amino-5-oxopentanoate + tRNA(Glu) + NADP(+) = L-glutamyl-tRNA(Glu) + NADPH + H(+) [RHEA:12344]
Step 2 of 2: glutamate-1-semialdehyde 2,1-aminomutase (EC 5.4.3.8). Genes: hemL (C1I92_13670, A0A2W2BAH9)
  (S)-4-amino-5-oxopentanoate = 5-aminolevulinate [RHEA:14265]

Sub-pathway: coproporphyrinogen-III from 5-aminolevulinate
Step 1 of 4: porphobilinogen synthase (EC 4.2.1.24). Genes: C1I92_13695 (A0A2W2B7B2)
  2 5-aminolevulinate = porphobilinogen + 2 H2O + H(+) [RHEA:24064]
Step 4 of 4: uroporphyrinogen decarboxylase (EC 4.1.1.37). Genes: hemE (C1I92_22860, A0A2W2BLB4)
  uroporphyrinogen III + 4 H(+) = coproporphyrinogen III + 4 CO2 [RHEA:19865]

Pathway: protoporphyrin-IX biosynthesis (porphyrin-containing compound metabolism) in Jiangella anatolica.
